Organism: Chara braunii
Source: MapMan bin assignment (PLAZA 5.0)

Genes assigned to this bin (1):
- CBR_g3656

MapMan bin: Protein biosynthesis > ribosome biogenesis > large ribosomal subunit (LSU) > LSU proteome > component RPL21
Identifier: 17.1.2.1.21
Parent bin: Protein biosynthesis > ribosome biogenesis > large ribosomal subunit (LSU) > LSU proteome
